A KEGG organism pathway
Organism: Salarchaeum sp. JOR-1 (Prokaryotes > Archaea > Methanobacteriota > Salarchaeum)
The steps and any description are KEGG's general ones. This genome's genes are matched to them by orthology.

## Reactions
- D-Glutamine => D-Glutamate. D-Glutamine + H2O <=> D-Glutamate + Ammonia (R01579, EC 3.5.1.2). Catalysed by phosphoribosylformylglycinamidine synthase subunit PurQ / glutaminase: purQ (FQU85_06485).
- D-Glutamate => N-Acetyl-D-glutamate. D-Glutamate + Acetyl-CoA <=> N-Acetyl-D-glutamate + CoA (R13096, EC 2.3.1.-). Catalysed by D-glutamate N-acetyltransferase: FQU85_07200.
- N-Acetyl-D-glutamate <=> N-Acetyl-L-glutamate (R13097, EC 5.1.1.25). Catalysed by L-Ala-D/L-Glu epimerase / N-acetyl-D-glutamate racemase: FQU85_07195, FQU85_10145.
- LL-2,6-Diaminoheptanedioate <=> meso-2,6-Diaminoheptanedioate (R02735, EC 5.1.1.7). Catalysed by diaminopimelate epimerase: dapF (FQU85_01475).
- meso-2,6-Diaminoheptanedioate => L-Lysine. meso-2,6-Diaminoheptanedioate <=> L-Lysine + CO2 (R00451, EC 4.1.1.20). Catalysed by diaminopimelate decarboxylase: lysA (FQU85_01480).

This pathway is D-Amino acid metabolism - Salarchaeum sp. JOR-1.
KEGG pathway salr00470
Class: Metabolism > Metabolism of other amino acids
